Organism: Chenopodium quinoa
Source: MapMan bin assignment (MapMan store resource 546)

Genes assigned to this bin (6):
aur62027178-ra, aur62016487-ra, aur62011665-ra, aur62023509-ra, aur62004439-ra, aur62003287-ra

MapMan bin: Photosynthesis > photophosphorylation > photosystem II > photosynthetic acclimation > thylakoid grana stacking > regulatory factor (CURT)
Identifier: 1.1.1.5.4.2
Parent bin: Photosynthesis > photophosphorylation > photosystem II > photosynthetic acclimation > thylakoid grana stacking
